UDP-N-acetyl-alpha-D-glucosamine biosynthesis in Botryotinia calthae

Class: Nucleotide-sugar biosynthesis. Proteins placed by automatic annotation (unreviewed entries).

Sub-pathway: N-acetyl-alpha-D-glucosamine 1-phosphate from alpha-D-glucosamine 6-phosphate (route I)
Step 1 of 2: glucosamine-phosphate N-acetyltransferase (EC 2.3.1.4). Genes: BOTCAL_0339g00110 (A0A4Y8CVK7), BOTCAL_0224g00150 (A0A4Y8D0I2)
  D-glucosamine 6-phosphate + acetyl-CoA = N-acetyl-D-glucosamine 6-phosphate + CoA + H(+) [RHEA:10292]
Step 2 of 2: phosphoacetylglucosamine mutase (EC 5.4.2.3). Genes: BOTCAL_0194g00050 (A0A4Y8CZN3)
  N-acetyl-alpha-D-glucosamine 1-phosphate = N-acetyl-D-glucosamine 6-phosphate [RHEA:23804]

Sub-pathway: alpha-D-glucosamine 6-phosphate from D-fructose 6-phosphate
Step 1 of 1: glutamine--fructose-6-phosphate transaminase (isomerizing) (EC 2.6.1.16). Genes: BOTCAL_0286g00070 (A0A4Y8CXE3)
  D-fructose 6-phosphate + L-glutamine = D-glucosamine 6-phosphate + L-glutamate [RHEA:13237]

Not placed at a step:
Other members. Genes: BOTCAL_0188g00060 (A0A4Y8D0N4)
